RalA downstream regulated genes
Organism: Gallus gallus. WikiPathways WP2290.
This pathway was inferred from Homo sapiens pathway WP2290.gpml (WP2290_r79988) with a 100.0% conversion rate.
Classified as: Ras family mediated signaling pathway; chronic myeloid leukemia

Downstream genes of RalA signaling pathways, including the Rac-family GTPase-activating protein RLIP (also known as RLIP76 and ralA binding protein 1 (RALBP1)), CDC42(cell division cycle 42), RAC1 (ras-related C3 botulinum toxin substrate 1), RAC2, RAC3, the Y-box transcription factor ZO-1-associated nucleic acidbinding protein (ZONAB, also known as cold shock domain protein A (CSDA)), and two subunits of the exocyst complex, SEC5 (also known as exocyst complex component 2 (EXOC2)) and EXO84 (also known as EXOC8), which are involved in regulating cell proliferation, apoptosis and migration

Steps of the pathway:
- RAS (H-RAS, KRAS, N-RAS) leads to RALA
- RALA leads to RALBP1
- RALA leads to YBX3
- RALA leads to EXOC8
- RALA leads to EXOC2
- RALBP1 leads to CDC42
- RALBP1 leads to RAC3
- RALBP1 leads to RAC2
- RALBP1 leads to RAC1

Gene products (12): YBX3, EXOC2, EXOC8, RALBP1, CDC42, RAC3, RAC2, RAC1, H-RAS, KRAS, N-RAS, RALA

References:
- Fei J et al. (2012) miR-181a post-transcriptionally downregulates oncogenic RalA and contributes to growth inhibition and apoptosis in chronic myelogenous leukemia (CML). PLoS One. PMID 22442671